Lipid IV(A) biosynthesis in Shewanella woodyi ATCC 51908

Class: Glycolipid biosynthesis. Proteins placed by automatic annotation (unreviewed entries).

Sub-pathway: lipid IV(A) from (3R)-3-hydroxytetradecanoyl-[acyl-carrier-protein] and UDP-N-acetyl-alpha-D-glucosamine
Step 1 of 6: acyl-[acyl-carrier-protein]--UDP-N-acetylglucosamine O-acyltransferase (EC 2.3.1.129). Genes: lpxA (Swoo_3269, B1KNT1)
  a (3R)-hydroxyacyl-[ACP] + UDP-N-acetyl-alpha-D-glucosamine = a UDP-3-O-[(3R)-3-hydroxyacyl]-N-acetyl-alpha-D-glucosamine + holo-[ACP] [RHEA:67812]
Step 4 of 6: UDP-2,3-diacylglucosamine diphosphatase (EC 3.6.1.54). Genes: lpxH (Swoo_3118, B1KLU2)
  UDP-2-N,3-O-bis[(3R)-3-hydroxytetradecanoyl]-alpha-D-glucosamine + H2O = 2-N,3-O-bis[(3R)-3-hydroxytetradecanoyl]-alpha-D-glucosaminyl 1-phosphate + UMP + 2 H(+) [RHEA:25213]
